One subsystem of EMBL GEMs Bacillus acidiproducens DSM 23148, a genome-scale metabolic model of Bacillus acidiproducens DSM 23148: 4 reactions and 4 genes.
The model file names no subsystems; reactions are grouped by the subsystem or pathway that their identifiers have in BiGG, VMH, KEGG or MetaCyc, so a group may be only a fragment of its pathway.

reaction | equation | compartment | EC | gene rule | PMID
Adenylate kinase (Inorganic triphosphate) | AMP + Inorganic triphosphate ⇌ ADP + Diphosphate | cytosol | 2.7.4.3 | WP_018663940.1 | -
CMP deaminase | CMP + H+ + H2O → Ammonium + UMP | cytosol | 3.5.4.12 | WP_018661389.1 | -
CTP synthase  NH3 | ATP + Ammonium + UTP → ADP + CTP + 2 H+ + Phosphate | cytosol | 6.3.4.2 | WP_018661245.1 | -
5-Methylcytosine aminohydrolase | H+ + H2O + 5-Methylcytosine ⇌ Ammonium + Thymine | cytosol | 3.5.4.1 | WP_018665281.1 | -

Genes: WP_018663940.1, WP_018661389.1, WP_018661245.1, WP_018665281.1

Subsystem: Nucleotide Metabolism